Organism: Candidatus Methanogranum sp. U3.2.1, genome GCA_019262145.1 (Thermoplasmatota); 2 of 12 orthologous groups of one pathway present.

- RlmE, 23S rRNA U2552 (ribose-2'-O)-methylase RlmE/FtsJ (COG0293; EC 2.1.1.166): KRP56_00140 (UAL07719.1, 229 aa)
- RlhA, 23S rRNA C2501 and tRNA U34 5'-hydroxylation protein RlhA/YrrN/YrrO (COG0826): KRP56_04570 (UAL07126.1, 632 aa)
Not found in this genome: RlmF (COG3129), RlmH (COG1576), RlmJ (COG2961), RlmK (COG1092), RlmL (COG0116), RlmM (COG2933), RlmN (COG0820), RluA (COG0564), MrnC (COG1939), YhaM (COG3481)

Pathway or system: 23S rRNA modification.
